Trehalose biosynthesis in Kytococcus aerolatus

Class: Glycan biosynthesis. Proteins placed by automatic annotation (unreviewed entries).

Member: trehalose-phosphatase (EC 3.1.3.12). Genes: SAMN05445756_2047 (A0A212U625)
  alpha,alpha-trehalose 6-phosphate + H2O = alpha,alpha-trehalose + phosphate [RHEA:23420]
